L-proline biosynthesis in Desulfocicer vacuolatum DSM 3385

Class: Amino-acid biosynthesis. Proteins placed by automatic annotation (unreviewed entries).

Sub-pathway: L-glutamate 5-semialdehyde from L-glutamate
Step 1 of 2: glutamate 5-kinase (EC 2.7.2.11). Genes: proB (SAMN02746065_11650, A0A1W2DAS7)
  L-glutamate + ATP = L-glutamyl 5-phosphate + ADP [RHEA:14877]
Step 2 of 2: glutamate-5-semialdehyde dehydrogenase (EC 1.2.1.41). Genes: proA (SAMN02746065_11651, A0A1W2DA35)
  L-glutamate 5-semialdehyde + phosphate + NADP(+) = L-glutamyl 5-phosphate + NADPH + H(+) [RHEA:19541]

Sub-pathway: L-proline from L-glutamate 5-semialdehyde
Step 1 of 1: pyrroline-5-carboxylate reductase (EC 1.5.1.2). Genes: proC (SAMN02746065_11731, A0A1W2DEJ0)
  L-proline + NADP(+) = (S)-1-pyrroline-5-carboxylate + NADPH + 2 H(+) [RHEA:14109]
  L-proline + NAD(+) = (S)-1-pyrroline-5-carboxylate + NADH + 2 H(+) [RHEA:14105]

Not placed at a step:
Other members. Genes: SAMN02746065_11769 (A0A1W2DGR9)
